Organism: Vaccinium macrocarpon
Source: MapMan bin assignment (PLAZA 5.0)

Genes assigned to this bin (1):
- vmacro10787

MapMan bin: RNA biosynthesis > RNA polymerase II-dependent transcription > transcription initiation > TFIIe basal transcription factor heterodimer > subunit alpha
Identifier: 15.3.3.3.1
Parent bin: RNA biosynthesis > RNA polymerase II-dependent transcription > transcription initiation > TFIIe basal transcription factor heterodimer
